# Benzoate degradation - Corynebacterium uterequi
KEGG pathway cut00362
Organism: Corynebacterium uterequi (Prokaryotes > Bacteria > Actinomycetota > Corynebacterium)
Derived from the reference map by orthology, which does not show that the pathway is active here.
Class: Metabolism > Xenobiotics biodegradation and metabolism

Catechol ortho-cleavage, catechol => 3-oxoadipate (module M00568, partly present)
1. Catechol => cis,cis-Muconate. Reaction R00817. No gene is listed for this step.
2. cis,cis-Muconate <=> (S)-5-Oxo-2,5-dihydrofuran-2-acetate. Reaction R06989. No gene is listed for this step.
3. (S)-5-Oxo-2,5-dihydrofuran-2-acetate <=> 2-Oxo-2,3-dihydrofuran-5-acetate (R06990, EC 5.3.3.4). Catalysed by muconolactone D-isomerase: CUTER_08390.
4. 2-Oxo-2,3-dihydrofuran-5-acetate => 3-Oxoadipate. 2-Oxo-2,3-dihydrofuran-5-acetate + H2O <=> 3-Oxoadipate (R02991, EC 3.1.1.24). Catalysed by 3-oxoadipate enol-lactonase: CUTER_09480.
